MapMan bin: Cell cycle organisation > DNA replication > elongation > DNA polymerase epsilon complex > non-catalytic component Dpb4
Species: Lactuca sativa
Database: MapMan bin assignment (PLAZA 5.0)
Identifier: 13.2.3.3.3
Parent bin: Cell cycle organisation > DNA replication > elongation > DNA polymerase epsilon complex

Genes assigned to this bin (1):
- Lsat_1_v5_gn_2_59441
